Phospholipid biosynthesis in Candidate division SR1 bacterium Aalborg AAW-1

Genome GCA_001007975.1 (Other_Bacteria); 1 of 8 orthologous groups present.

- Cls, Phosphatidylserine/phosphatidylglycerophosphate/cardiolipin synthase (COG1502; EC 2.7.8.8): XF24_00671 (AKH32997.1, 340 aa)
Not found in this genome: PlsB (COG2937), PlsC (COG0204), CdsA (COG0575), Psd (COG0688), PgsA (COG0558), PgpA (COG1267), PgpB (COG0671)
